# Riboflavin metabolism - Slackia heliotrinireducens
KEGG pathway shi00740
Organism: Slackia heliotrinireducens (Prokaryotes > Bacteria > Actinomycetota > Slackia)
Projected from a reference pathway through KEGG orthologs, so not all of it need apply to this organism.
Class: Metabolism > Metabolism of cofactors and vitamins

## Riboflavin biosynthesis, plants and bacteria, GTP => riboflavin/FMN/FAD (module M00125, partly present)
1. GTP => 2,5-Diamino-6-(5-phospho-D-ribosylamino)pyrimidin-4(3H)-one. GTP + 4 H2O <=> Formate + 2,5-Diamino-6-(5-phospho-D-ribosylamino)pyrimidin-4(3H)-one + 2 Orthophosphate (R00425, EC 3.5.4.25). Catalysed by 3,4-dihydroxy 2-butanone 4-phosphate synthase / GTP cyclohydrolase II: Shel_07110.
2. 2,5-Diamino-6-(5-phospho-D-ribosylamino)pyrimidin-4(3H)-one => 5-Amino-6-(5'-phosphoribosylamino)uracil. 2,5-Diamino-6-(5-phospho-D-ribosylamino)pyrimidin-4(3H)-one + H2O <=> 5-Amino-6-(5'-phosphoribosylamino)uracil + Ammonia (R03459, EC 3.5.4.26). Catalysed by diaminohydroxyphosphoribosylaminopyrimidine deaminase / 5-amino-6-(5-phosphoribosylamino)uracil reductase: Shel_07090.
3. 5-Amino-6-(5'-phosphoribosylamino)uracil => 5-Amino-6-(5'-phospho-D-ribitylamino)uracil. 5-Amino-6-(5'-phospho-D-ribitylamino)uracil + NADP+ <=> 5-Amino-6-(5'-phosphoribosylamino)uracil + NADPH + H+ (R03458, EC 1.1.1.193). Catalysed by diaminohydroxyphosphoribosylaminopyrimidine deaminase / 5-amino-6-(5-phosphoribosylamino)uracil reductase: Shel_07090.
4. 5-Amino-6-(5'-phospho-D-ribitylamino)uracil => 5-Amino-6-(1-D-ribitylamino)uracil. Reaction R07280. No gene is listed for this step.
5. New starting compound: D-Ribulose 5-phosphate => L-3,4-Dihydroxybutan-2-one 4-phosphate. D-Ribulose 5-phosphate <=> L-3,4-Dihydroxybutan-2-one 4-phosphate + Formate (R07281, EC 4.1.99.12). Catalysed by 3,4-dihydroxy 2-butanone 4-phosphate synthase / GTP cyclohydrolase II: Shel_07110.
6. 5-Amino-6-(1-D-ribitylamino)uracil + L-3,4-Dihydroxybutan-2-one 4-phosphate => 6,7-Dimethyl-8-(D-ribityl)lumazine. 5-Amino-6-(1-D-ribitylamino)uracil + L-3,4-Dihydroxybutan-2-one 4-phosphate <=> 6,7-Dimethyl-8-(D-ribityl)lumazine + 2 H2O + Orthophosphate (R04457, EC 2.5.1.78). Catalysed by 6,7-dimethyl-8-ribityllumazine synthase: Shel_07120.
7. 6,7-Dimethyl-8-(D-ribityl)lumazine => Riboflavin. 2 6,7-Dimethyl-8-(D-ribityl)lumazine <=> Riboflavin + 5-Amino-6-(1-D-ribitylamino)uracil (R00066, EC 2.5.1.9). Catalysed by riboflavin synthase: Shel_07100.
8. Riboflavin => FMN. ATP + Riboflavin <=> ADP + FMN (R00549, EC 2.7.1.26). Catalysed by riboflavin kinase / FMN adenylyltransferase: Shel_09400.
9. FMN => FAD. ATP + FMN <=> Diphosphate + FAD (R00161, EC 2.7.7.2). Catalysed by riboflavin kinase / FMN adenylyltransferase: Shel_09400.

## Further reactions
* Dimethylallyl diphosphate => Dimethylallyl phosphate. Dimethylallyl diphosphate + H2O <=> Dimethylallyl phosphate + Orthophosphate (R12896, EC 3.6.1.-). Catalysed by ADP-ribose diphosphatase: Shel_26230.
